EMBL GEMs Oerskovia turbata NRRL B 8019: Glycine and Serine Metabolism
Organism: Oerskovia turbata NRRL B 8019
10 reactions and 12 genes.
The model file names no subsystems; reactions are grouped by the subsystem or pathway that their identifiers have in BiGG, VMH, KEGG or MetaCyc, so a group may be only a fragment of its pathway.

reaction | equation | compartment | EC | gene rule | PMID
DSERDHr: D-serine dehydrogenase | NADP+ + D-Serine <-> 2-Aminomalonate semialdehyde + H+ + NADPH | cytosol | - | WP_084689851.1 | -
LSERDHr: L-serine dehydrogenase | NADP+ + L-Serine <-> 2-Aminomalonate semialdehyde + H+ + NADPH | cytosol | 1.1.1.276 | WP_084689851.1 | -
GLYCK2: Glycerate kinase | ATP + (R)-Glycerate -> D-Glycerate 2-phosphate + ADP + H+ | cytosol | 2.7.1.31 | WP_051702618.1 | -
PGCD: Phosphoglycerate dehydrogenase | 3-Phospho-D-glycerate + NAD+ -> 3-Phosphohydroxypyruvate + H+ + NADH | cytosol | 1.1.1.95 | WP_030150528.1 or WP_030152918.1 or WP_030152965.1 or WP_051703267.1 | -
PSERT: Phosphoserine transaminase | 3-Phosphohydroxypyruvate + L-Glutamate -> 2-Oxoglutarate + O-Phospho-L-serine | cytosol | 2.6.1.52 | WP_051702582.1 | -
PSP_L: Phosphoserine phosphatase (L-serine) | H2O + O-Phospho-L-serine -> Phosphate + L-Serine | cytosol | 3.1.3.3 | WP_030152235.1 or WP_036571990.1 | -
GHMT2r: Glycine hydroxymethyltransferase, reversible | L-Serine + 5,6,7,8-Tetrahydrofolate <-> Glycine + H2O + 5,10-Methylenetetrahydrofolate | cytosol | 2.1.2.1 | WP_030150703.1 | -
GLYAT: Glycine C-acetyltransferase | Acetyl-CoA + Glycine <-> L-2-Amino-3-oxobutanoate + CoA | cytosol | 2.3.1.37 | - | -
SERD_L: L-serine deaminase | L-Serine -> Ammonium + Pyruvate | cytosol | 4.3.1.19 | WP_030152351.1 or WP_084689749.1 | -
SERD_D: D-serine deaminase | D-Serine -> Ammonium + Pyruvate | cytosol | 4.3.1.18 | WP_030152351.1 | -

Genes: WP_084689851.1, WP_030150703.1, WP_051702618.1, WP_030150528.1, WP_030152918.1, WP_030152965.1, WP_051703267.1, WP_051702582.1, WP_030152235.1, WP_036571990.1, WP_030152351.1, WP_084689749.1